Organism: Brachypodium distachyon
Source: MapMan bin assignment (PLAZA 5.0)

Genes assigned to this bin (61):
- Bradi1g00219
- Bradi4g09142
- Bradi4g09252
- Bradi4g24867
- Bradi5g10320
- LOC100820974 (scarecrow-like protein 33)
- LOC100821032 (scarecrow-like protein 33)
- LOC100821333 (scarecrow-like protein 14)
- LOC100821689 (scarecrow-like protein 1)
- LOC100822245 (scarecrow-like protein 6)
- LOC100822666 (protein DWARF AND LOW-TILLERING)
- LOC100822707 (nodulation-signaling pathway 1 protein)
- LOC100822835 (DELLA protein RGL1)
- LOC100824529 (nodulation-signaling pathway 2 protein)
- LOC100824633 (scarecrow-like protein 9)
- LOC100825616 (protein MONOCULM 1)
- LOC100826211 (scarecrow-like protein 34)
- LOC100827494 (scarecrow-like protein 33)
- LOC100828144 (protein MONOCULM 1)
- LOC100828697 (scarecrow-like protein 27)
- LOC100828968 (scarecrow-like protein 32)
- LOC100829345 (scarecrow-like protein 23)
- LOC100829571 (chitin-inducible gibberellin-responsive protein 1)
- LOC100830802 (protein SHORT-ROOT 1)
- LOC100831355 (scarecrow-like protein 21)
- LOC100831491 (SCARECROW-LIKE protein 7)
- LOC100832122 (scarecrow-like protein 3)
- LOC100833621 (protein SCARECROW)
- LOC100834684 (scarecrow-like protein 6)
- LOC100835567 (scarecrow-like protein 3)
- LOC100836102 (DELLA protein GAI)
- LOC100836133 (protein SCARECROW 2)
- LOC100836508 (scarecrow-like protein 34)
- LOC100837965 (chitin-inducible gibberellin-responsive protein 2)
- LOC100837983 (DELLA protein SLR1)
- LOC100838548 (scarecrow-like protein 8)
- LOC100840954 (DELLA protein GAI)
- LOC100841394 (scarecrow-like protein 22)
- LOC100841664 (scarecrow-like protein 14)
- LOC100841969 (scarecrow-like protein 33)
- LOC100842266 (scarecrow-like protein 33)
- LOC100842578 (scarecrow-like protein 34)
- LOC100842640 (scarecrow-like protein 32)
- LOC100842790 (scarecrow-like protein 3)
- LOC100842884 (scarecrow-like protein 33)
- LOC100843190 (scarecrow-like protein 33)
- LOC100843491 (scarecrow-like protein 33)
- LOC100843798 (scarecrow-like protein 9)
- LOC100843948 (scarecrow-like protein 9)
- LOC100844396 (scarecrow-like protein 9)
- LOC100844700 (scarecrow-like protein 9)
- LOC100844941 (DELLA protein SLN1)
- LOC100845617 (scarecrow-like protein 34)
- LOC100845642 (scarecrow-like protein 9)
- LOC100845924 (scarecrow-like protein 14)
- LOC100846529 (scarecrow-like protein 33)
- LOC100846839 (scarecrow-like protein 14)
- LOC104581531 (scarecrow-like protein 9)
- LOC104585180 (nodulation-signaling pathway 2 protein)
- LOC106865395 (scarecrow-like protein 14)
- LOC112268505 (scarecrow-like protein 9)

MapMan bin: RNA biosynthesis > transcriptional regulation > transcription factor (GRAS)
Identifier: 15.5.12
Parent bin: RNA biosynthesis > transcriptional regulation
